One subsystem of Gut microbiome atlas model msp_1032, a genome-scale metabolic model of unclassified Clostridiales 6 (metagenomic species pangenome msp_1032): 6 reactions.
The model file names no subsystems; reactions are grouped by the subsystem or pathway that their identifiers have in BiGG, VMH, KEGG or MetaCyc, so a group may be only a fragment of its pathway.

- CTP + 1,2-diacyl-sn-glycerol 3-phosphate <-> PPi + CDP-diacylglycerol in the cytosol. CTP:phosphatidate cytidyltransferase (EC 2.7.7.41), no gene assigned.
- Glycerol-3-phosphate + CDP-diacylglycerol -> CMP + Phosphatidylglycerophosphate in the cytosol. CDPdiacylglycerol:sn-glycerol-3-phosphate 3-phosphatidyltransferase (EC 2.7.8.5), no gene assigned.
- CDP-diacylglycerol + Phosphatidylglycerol -> CMP + Cardiolipin in the cytosol. rxn06081 (EC 2.7.8.-), no gene assigned.
- 2 Phosphatidylglycerol <-> Glycerol + Cardiolipin in the cytosol. cardiolipin synthase (EC 2.7.8.-), no gene assigned.
- NADH + H+ + Glycerone-phosphate -> NAD + Glycerol-3-phosphate in the cytosol. sn-Glycerol-3-phosphate:NAD+ 2-oxidoreductase (EC 1.1.1.8, 1.1.1.94, 1.1.1.261), no gene assigned.
- FAD + Glycerol-3-phosphate <-> Glycerone-phosphate + FADH2 in the cytosol. sn-Glycerol-3-phosphate:(acceptor) 2-oxidoreductase (EC 1.1.99.5), no gene assigned.

Subsystem: Glycerophospholipid metabolism